Organism: Belliella baltica DSM 15883. Proteins placed by automatic annotation (unreviewed entries).

Member: dTDP-4-dehydrorhamnose 3,5-epimerase (EC 5.1.3.13). Genes: Belba_0907 (I3Z2T5)
  dTDP-4-dehydro-6-deoxy-alpha-D-glucose = dTDP-4-dehydro-beta-L-rhamnose [RHEA:16969]
Member: dTDP-4-dehydrorhamnose reductase (EC 1.1.1.133). Genes: Belba_0317 (I3Z162)
  dTDP-beta-L-rhamnose + NADP(+) = dTDP-4-dehydro-beta-L-rhamnose + NADPH + H(+) [RHEA:21796]

Pathway: dTDP-L-rhamnose biosynthesis (carbohydrate biosynthesis) in Belliella baltica DSM 15883.
